Protein biosynthesis > ribosome biogenesis > ribosome assembly
Davidia involucrata, MapMan bin assignment (PLAZA 5.0)

Identifier: 17.1.4
Parent bin: Protein biosynthesis > ribosome biogenesis
Child terms with annotated genes: Protein biosynthesis > ribosome biogenesis > ribosome assembly > ribosomal protein arginine N-methyltransferase (PRMT3) (1)

Protein biosynthesis > ribosome biogenesis > ribosome assembly > ribosomal protein arginine N-methyltransferase (PRMT3) (1):
- Dinv32012
